Organism: Trifolium pratense
Source: MapMan bin assignment (PLAZA 5.0)

ETF electron transfer flavoprotein heterodimer (2):
TPR.G26440, TPR.G25908

Electron transfer flavoprotein-ubiquinone oxidoreductase (1):
TPR.G18865

MapMan bin: Amino acid metabolism > degradation > branched-chain amino acid > acyl-CoA dehydrogenase oxidation
Identifier: 4.2.7.8
Parent bin: Amino acid metabolism > degradation > branched-chain amino acid
Child terms with annotated genes: Amino acid metabolism > degradation > branched-chain amino acid > acyl-CoA dehydrogenase oxidation > ETF electron transfer flavoprotein heterodimer (2); Amino acid metabolism > degradation > branched-chain amino acid > acyl-CoA dehydrogenase oxidation > electron transfer flavoprotein-ubiquinone oxidoreductase (ETF-QO) (1)
